Organism: Musa balbisiana
Source: MbalbisianaCyc enzyme list, placed on PMN pathways by enzyme name (computationally predicted pathway/genome database)

Reactions in order:
1. 5,6,7,8-tetrahydrobiopterin + L-tyrosine + dioxygen => L-dopa + 4a-hydroxy-L-erythro-5,6,7,8-tetrahydrobiopterin (EC 1.14.16.2)
   no enzyme is linked to this step in the database
2. L-dopa + 2-oxoglutarate <=> 3-(3,4-dihydroxyphenyl)pyruvate + L-glutamate (EC 2.6.1.49)
   no enzyme is linked to this step in the database
3. 3-(3,4-dihydroxyphenyl)pyruvate + NAD(P)H + H+ => (R)-3-(3,4-dihydroxyphenyl)lactate + NAD(P)+ (EC 1.1.1.237)
   enzyme: hydroxyphenyllactate dehydrogenase, encoded by ITC1587_BCHR2_G04867, ITC1587_BCHR3_G05454, ITC1587_BCHR3_G08288
4. (R)-3-(3,4-dihydroxyphenyl)lactate + (E)-caffeoyl-CoA => rosmarinate + coenzyme A (EC 2.3.1.140)
   no enzyme is linked to this step in the database

Genes (3): ITC1587_BCHR2_G04867, ITC1587_BCHR3_G05454, ITC1587_BCHR3_G08288

Pathway name: rosmarinic acid biosynthesis II

Identifier: PWY-5049
Pathway class: Rosmarinate Biosynthesis
Part of: superpathway of rosmarinic acid biosynthesis
Evidence in the reference record: computational

Summary (from the reference record of this pathway):
General background: Rosmarinic acid (RA) is an ester of caffeic acid and 3,4-dihydrophenyllactic acid and is widely spread in species of the Lamiaceae and Boraginaceae [PMID 12482446] but also occurs in lower plants such as ferns and hornworts [PMID 12721853]. RA biosynthesis has been first investigated in Mentha arvense and Mentha piperita [PMID 5484678] confirming the involvement of two parallel pathways for the making of rosmarinic acid. The metabolic origin for the formation of the two crucial compounds coumaroyl-CoA and 4-hydroxyphenyllactate was identified as L-phenylalanine and L-tyrosine, respectively. Further research led to the clarification of the biosynthetic route in Coleus blumei (syn. Solenostemon scutellarioides) [PMID 12482446]. About the pathway: The most experimental support for the RA biosynthesis has been obtained from species of the Lamiaceae family (Coleus blumei, Anchusa officinalis) elucidating the detailed enzymatic steps resulting in the formation of RA (rosmarinic acid biosynthesis I). However, several enzymes of this pathway possess the ability to convert different substrates with comparable efficiency indicating that the production of rosmarinic acid may also be accomplished via a pathway variant (this pathway). Two crucial steps in the RA biosynthetic route comprise the reduction of 4-hydroxyphenylpyruvate to 4-hydroxyphenyllactate (hydroxyphenylpyruvate reductase - [PMID 15284489]) and the subsequent connection of this RA intermediate with coumaroyl-CoA in a transesterification reaction catalyzed by rosmarinic acid synthase. In addition to their usual monohydroxylated substrates both enzymes convert readily the corresponding dihydroxylated substrates to 3,4-dihydroxyphenyllactic acid (DHPL) [PMID 15284489]and rosmarinic acid, respectively. The enzyme catalyzing the entry step into this potential pathway is tyrosine hydroxylase (EC 1.14.16.2) and has been purified from Portulaca grandiflora. The formation of L-3,4-dihydroxyphenylalanine (DOPA) can also be accomplished by the action of polyphenol oxidases (EC 1.10.3.1) (e.g. [PMID 7948897]). The following reaction (transamination to 3,4-dihydroxypyruvate) has been found to be occurring in animals and bacteria but remains to be validated for plants. It is not known precisely at what stage in the rosmarinic acid biosynthesis the two hydroxygroups in the 3- and 3'-position of the phenolic rings are introduced. At present the depicted pathway can not be ruled out but it is more likely that the major biogenesis of RA proceeds via the pathway described in rosmarinic acid biosynthesis I.
